Organism: Selaginella moellendorffii
Source: MapMan bin assignment (PLAZA 5.0)

Genes assigned to this bin (1):
- SMO201G0078

MapMan bin: Protein biosynthesis > ribosome biogenesis > small ribosomal subunit (SSU) > SSU proteome > component RPS27a
Identifier: 17.1.3.1.29
Parent bin: Protein biosynthesis > ribosome biogenesis > small ribosomal subunit (SSU) > SSU proteome
